Clusters of the STRING functional association network
Organism: Escherichia coli UMN026

Cytoskeletal motor activity, and Bacterial flagellum protein export: fhiA, lfhB, lfiR, lfiQ, lfiP, lfiN, lfiM, lfiE, lfiF, lfiG, lfiH, lgiI
Bacterial flagellum protein export, and Bacterial export proteins, family 3: fhiA, lfhB, lfiR, lfiQ, lfiP
Cytoskeletal motor activity: lfiE, lfiF, lfiG, lfiH, lgiI
Bacterial-type flagellum basal body, rod, and Flagella basal body rod protein: lfgA, lfgB, lfgC, lfdD, lfgE, lfgF, lfgG, lfgH, lfgI, flgB, flgC, flgD, flgE, flgF, flgG, flgH, flgI, flgJ, flgK, flgL
Flagellar basal body rod protein, N-terminal, and Bacterial-type flagellum basal body, distal rod: flgB, flgC, flgD, flgE, flgF, flgG, flgH, flgI, flgJ, flgK, flgL
Flagellar basal body rod protein, conserved site: flgB, flgC, flgD, flgE, flgF
Flagella basal body rod protein, and FlgD Tudor-like domain: lfgB, lfgC, lfdD, lfgE, lfgF
Secreted, and Flagellar protein FliS: lfgK, lfgL, lafA, lafB, lafC
Mixed, incl. Histone-like DNA-binding protein, and Transcription elongation factor GreA/GreB: dksA, hupB, cspE, ihfB, mfd, ihfA, csrA, greA, greB, hupA, hfq
Bacterial flagellum biogenesis, and FlgN protein: flgN, flgM, flgA, fliD, fliS, fliT
Transducer, and CheW-like domain: trg, cheZ, cheY, cheB, cheR, tap, tar, cheW, cheA, aer, tsr
Histone-like DNA-binding protein, and mRNA 5-UTR binding: hupB, ihfB, ihfA, csrA, hupA, hfq
CheW-like domain, and Homologues of the ligand binding domain of Tar: cheB, cheR, tap, tar, cheW, cheA
GGDEF domain, and CSS motif domain associated with EAL: yahA, yaiC, ylaB, yliE, yliF, ycgR, gmr, ydaM, dos, yddV, yneF, ydeH, yeaI, yeaJ, yeaP, adrB, yedQ, yegE, mlrA, rtn, yfeA, yfgF, csrD, yhjH, yhjK, yjcC
GGDEF domain, and CSS motif domain associated with EAL: yahA, yaiC, ylaB, yliE, yliF, dos, yddV, yneF, ydeH, yeaI, yeaJ, yeaP, adrB, rtn, yfeA, yfgF, csrD, yhjK, yjcC
GGDEF domain, and CSS motif domain associated with EAL: ylaB, yliE, yliF, dos, yddV, yeaI, yeaJ, yeaP, rtn, yfeA, yfgF, csrD, yhjK
Diguanylate cyclase: dos, yddV, yeaJ, yfeA, yfgF, yhjK
Diguanylate cyclase activity, and Cyclic-guanylate-specific phosphodiesterase activity: ylaB, yliE, yliF, yeaI, yeaP
Mixed, incl. c-di-GMP, and PAS fold-3: ycgR, gmr, yedQ, yegE, yhjH
Mixed, incl. Protein secretion by the type III secretion system, and Protein secretion: CAR14350.1, CAR14351.1, eprK, CAR14353.1, prgI, eprH, CAR14356.1, CAR14357.1, spaS, CAR14359.1, spaQ, CAR14361.1, epaO, eivJ, CAR14364.1, CAR14365.1, invA, CAR14367.1, CAR14368.1, CAR14369.1, CAR15321.1, CAR15322.1, CAR15323.1, CAR15324.1, CAR15325.1
Mixed, incl. Protein secretion by the type III secretion system, and Tetratricopeptide TPR-3: spaS, CAR14359.1, spaQ, CAR14361.1, epaO, eivJ, CAR14364.1, CAR14365.1, invA, CAR14367.1, CAR14368.1, CAR14369.1, CAR15321.1, CAR15322.1, CAR15323.1, CAR15324.1, CAR15325.1
Mixed, incl. Protein secretion by the type III secretion system, and Bacterial export proteins, family 3: spaS, CAR14359.1, spaQ, CAR14361.1, epaO, CAR14365.1, invA, CAR14367.1, CAR14368.1, CAR14369.1
Mixed, incl. Bacterial export proteins, family 3, and Type II secretion system protein GspD, conserved site: CAR14359.1, spaQ, CAR14361.1, invA, CAR14368.1
Mixed, incl. Tetratricopeptide TPR-3, and Host cell plasma membrane: CAR15321.1, CAR15322.1, CAR15323.1, CAR15324.1, CAR15325.1
Mixed, incl. Flagellar M-ring , N-terminal, and Type III protein secretion system complex: CAR14350.1, CAR14351.1, eprK, prgI, eprH
Defense response to virus, and Hok/gef cell toxic protein: CAR14245.1, CAR14246.1, ygbF, ygbT, CAR14251.1, CAR14252.1, CAR14253.1, CAR14254.1, CAR14255.1, CAR14256.1
Defense response to virus: ygbF, CAR14251.1, CAR14252.1, CAR14254.1, CAR14255.1
Anti-sigma factor antagonist activity, and DNA-binding transcription activator activity: yaiB, elbA, rssB, CAR16045.1, yjiD
Mixed, incl. Transcriptional regulatory protein, C terminal, and Tetratricopeptide TPR-3: yqeH, yqeI, yqeJ, yqeK, CAR14343.1, ygeF, ygeG, ygeH, ygeI, CAR14348.1, yhaB, yhaC
Mixed, incl. Tetratricopeptide TPR-3, and Transglycosylase SLT domain: yqeK, ygeG, ygeH, ygeI, CAR14348.1
Mixed, incl. Arc-type ribbon-helix-helix, and Single-species biofilm formation: ymdA, yecJ, CAR13391.1, yecR, yiiE, yiiF
LysR, substrate-binding, and DNA binding HTH domain, AraC-type: araC, yafC, yagP, CAR11527.1, opdE, CAR11547.1, CAR11548.1, CAR11549.1, ykgA, ykgD, yahB, acrR, ybbS, allR, CAR11853.1, envY, ybeF, CAR12020.1, ybhD, ycjY, ycjZ, ydcI, CAR12975.1, yneJ, marC, marR, marA, marB, ynfL, ydhB, ydhC, ydiP, yeaT, yebQ, cbl, pocR, yeiE, bcr, CAR13759.1, CAR13760.1, lrhA, ypdC, yfeR, yfeH, hcaR, yfiE, lysR, CAR14419.1, ygfI, yhjC, yicM, hdfR, ilvY, yijO, soxS, soxR, melR, yjiE, CAR16130.1
Mixed, incl. DNA damage, and DNA polymerase complex: hepA, polB, rnhB, dnaE, rnhA, dnaQ, dinB, sbcC, sbcD, dnaX, recR, holA, uvrB, dinG, sulA, dinI, holB, umuD, umuC, topA, topB, yoaA, holE, exoX, ruvB, ruvA, ruvC, uvrC, sbcB, yejH, gyrA, ligA, recO, recN, recX, recA, mutS, exo, mutH, recJ, parC, parE, ligB, gyrB, recF, dnaN, rep, uvrD, recQ, polA, lexA, uvrA, ssb, mutL, holC, holD, radA
LysR substrate binding domain, and Alpha/Beta hydrolase fold: yafC, yagP, CAR11527.1, opdE, CAR11547.1, CAR11548.1, CAR11549.1, yahB, ybbS, allR, ybeF, CAR12020.1, ybhD, ycjY, ycjZ, ydcI, CAR12975.1, yneJ, ynfL, yeaT, cbl, yeiE, CAR13759.1, CAR13760.1, lrhA, yfeR, yfeH, hcaR, yfiE, lysR, CAR14419.1, ygfI, yhjC, yicM, hdfR, ilvY, CAR16130.1
LysR substrate binding domain, and Dienelactone hydrolase family: yafC, yagP, CAR11527.1, opdE, CAR11547.1, CAR11548.1, CAR11549.1, yahB, ybeF, CAR12020.1, ybhD, ycjY, ycjZ, ydcI, CAR12975.1, yneJ, ynfL, yeaT, cbl, yeiE, lrhA, hcaR, yfiE, lysR, CAR14419.1, ygfI, yhjC, yicM, hdfR, ilvY, CAR16130.1
LysR substrate binding domain: yafC, yahB, CAR12020.1, ydcI, CAR12975.1, yneJ, ynfL, yeaT, cbl, yeiE, lrhA, hcaR, yfiE, lysR, CAR14419.1, yhjC, hdfR, CAR16130.1
LysR substrate binding domain: yafC, CAR12975.1, cbl, yeiE, lrhA, yfiE, lysR, CAR14419.1, hdfR, CAR16130.1
LysR substrate binding domain: CAR12975.1, lrhA, yfiE, lysR, CAR16130.1
DNA damage, and DNA conformation change: hepA, polB, rnhB, rnhA, dinB, sbcC, sbcD, recR, uvrB, dinG, sulA, dinI, umuD, umuC, topA, topB, yoaA, ruvB, ruvA, ruvC, uvrC, sbcB, yejH, gyrA, ligA, recO, recN, recX, recA, mutS, exo, recJ, parC, parE, ligB, gyrB, recF, dnaN, rep, uvrD, recQ, polA, lexA, uvrA, radA
LysR substrate binding domain: CAR12020.1, ydcI, yneJ, ynfL, yeaT
